Organism: Amycolatopsis saalfeldensis. Proteins placed by automatic annotation (unreviewed entries).

Sub-pathway: heme O from protoheme
Step 1 of 1: heme o synthase (EC 2.5.1.141). Genes: ctaB (SAMN04489732_109152, A0A1H8XW55)
  heme b + (2E,6E)-farnesyl diphosphate + H2O = Fe(II)-heme o + diphosphate [RHEA:28070]

Pathway: heme O biosynthesis (porphyrin-containing compound metabolism) in Amycolatopsis saalfeldensis.
